A KEGG organism pathway
Organism: Actinocatenispora thailandica (Prokaryotes > Bacteria > Actinomycetota > Actinocatenispora)
Genes are placed on KEGG's reference pathway by orthology. The organism may not use every step.

[Reaction sequence 1]
(1) L-Glutamate => 4-Aminobutanoate. L-Glutamate <=> 4-Aminobutanoate + CO2 (R00261, EC 4.1.1.15). Catalysed by glutamate decarboxylase: gadA (Athai_05310).
(2) 4-Aminobutanoate <=> Succinate semialdehyde. 4-Aminobutanoate + 2-Oxoglutarate <=> Succinate semialdehyde + L-Glutamate (R01648, EC 2.6.1.19). Catalysed by 4-aminobutyrate aminotransferase: gabT (Athai_26420).
(3) Succinate semialdehyde => Succinate. Succinate semialdehyde + NAD+ + H2O <=> Succinate + NADH + H+ (R00713, EC 1.2.1.16). Catalysed by succinate-semialdehyde dehydrogenase / glutarate-semialdehyde dehydrogenase: Athai_35270, Athai_21690, gabD (Athai_26410). Alternatively: Succinate semialdehyde + NADP+ + H2O <=> Succinate + NADPH + H+ (R00714, EC 1.2.1.16, 1.2.1.79). Catalysed by succinate-semialdehyde dehydrogenase / glutarate-semialdehyde dehydrogenase: Athai_35270, Athai_21690, gabD.

[Reaction sequence 2 (genes listed for only part of it)]
(1) Acetyl-CoA <=> Acetoacetyl-CoA. 2 Acetyl-CoA <=> CoA + Acetoacetyl-CoA (R00238, EC 2.3.1.9). Catalysed by acetyl-CoA C-acetyltransferase: atoB (Athai_40820), Athai_05350, Athai_20750.
(2) Acetoacetyl-CoA + Acetyl-CoA => (S)-3-Hydroxy-3-methylglutaryl-CoA. Reaction R01978. No gene is listed for this step.
(3) (S)-3-Hydroxy-3-methylglutaryl-CoA => Acetoacetate + Acetyl-CoA. (S)-3-Hydroxy-3-methylglutaryl-CoA <=> Acetyl-CoA + Acetoacetate (R01360, EC 4.1.3.4). Catalysed by hydroxymethylglutaryl-CoA lyase: Athai_63320.
(4) Acetoacetate <=> (R)-3-Hydroxybutanoate. (R)-3-Hydroxybutanoate + NAD+ <=> Acetoacetate + NADH + H+ (R01361, EC 1.1.1.30). Catalysed by 3-hydroxybutyrate dehydrogenase: Athai_48030, bdh (Athai_09410).
(5) From the product of step 3: Acetoacetate => Acetone. Reaction R01366. No gene is listed for this step.

[Further reactions]
* Acetoacetate => Acetoacetyl-CoA. ATP + Acetoacetate + CoA <=> AMP + Diphosphate + Acetoacetyl-CoA (R01357, EC 6.2.1.16). Catalysed by acetoacetyl-CoA synthetase: acsA (Athai_49640).
* Propan-2-ol <=> Acetone. Propan-2-ol + NAD+ <=> Acetone + NADH + H+ (R10703, EC 1.1.1.-). Catalysed by alcohol dehydrogenase: Athai_15320.
* Succinate <=> Fumarate. Quinone + Succinate <=> Hydroquinone + Fumarate (R02164, EC 1.3.5.1). Catalysed by succinate dehydrogenase flavoprotein subunit: sdhA_1 (Athai_06110), sdhA_2 (Athai_30320); succinate dehydrogenase iron-sulfur subunit: sdhB (Athai_06100), Athai_30310; succinate dehydrogenase cytochrome b subunit: Athai_30330.
* Pyruvate => (S)-2-Acetolactate. (S)-2-Acetolactate + CO2 <=> 2 Pyruvate (R00226, EC 2.2.1.6). Catalysed by acetolactate synthase I/II/III large subunit: Athai_06410, ilvB (Athai_22020); acetolactate synthase I/III small subunit: ilvH (Athai_22030).
* (R)-Acetoin <=> (R,R)-Butane-2,3-diol. (R,R)-Butane-2,3-diol + NAD+ <=> (R)-Acetoin + NADH + H+ (R02946, EC 1.1.1.4). Catalysed by meso-butanediol dehydrogenase / (S,S)-butanediol dehydrogenase / diacetyl reductase: Athai_48600.
* Diacetyl => (R)-Acetoin. (R)-Acetoin + NAD+ <=> Diacetyl + NADH + H+ (R02855, EC 1.1.1.303). Catalysed by meso-butanediol dehydrogenase / (S,S)-butanediol dehydrogenase / diacetyl reductase: Athai_48600.
* Diacetyl => (S)-Acetoin. Diacetyl + NADH + H+ <=> (S)-Acetoin + NAD+ (R09078, EC 1.1.1.304). Catalysed by meso-butanediol dehydrogenase / (S,S)-butanediol dehydrogenase / diacetyl reductase: Athai_48600; meso-butanediol dehydrogenase / (S,S)-butanediol dehydrogenase / diacetyl reductase: Athai_63550, Athai_15970.
* (S)-Acetoin <=> (S,S)-Butane-2,3-diol. (S,S)-Butane-2,3-diol + NAD+ <=> (S)-Acetoin + NADH + H+ (R03707, EC 1.1.1.76). Catalysed by meso-butanediol dehydrogenase / (S,S)-butanediol dehydrogenase / diacetyl reductase: Athai_48600; meso-butanediol dehydrogenase / (S,S)-butanediol dehydrogenase / diacetyl reductase: Athai_63550, Athai_15970.
* Pyruvate => Acetyl-CoA. 2 Reduced ferredoxin + Acetyl-CoA + CO2 + 2 H+ <=> 2 Oxidized ferredoxin + Pyruvate + CoA (R01196, EC 1.2.7.11). Catalysed by 2-oxoglutarate/2-oxoacid ferredoxin oxidoreductase subunit alpha: Athai_54740; 2-oxoglutarate/2-oxoacid ferredoxin oxidoreductase subunit beta: Athai_54750.
* Crotonoyl-CoA <=> (S)-3-Hydroxybutanoyl-CoA. (S)-3-Hydroxybutanoyl-CoA <=> Crotonoyl-CoA + H2O (R03026, EC 4.2.1.150, 4.2.1.17). Catalysed by enoyl-CoA hydratase: Athai_21420; short-chain-enoyl-CoA hydratase: Athai_36990, Athai_66280.
* (S)-3-Hydroxybutanoyl-CoA <=> Acetoacetyl-CoA. (S)-3-Hydroxybutanoyl-CoA + NADP+ <=> Acetoacetyl-CoA + NADPH + H+ (R01976, EC 1.1.1.157). Catalysed by 3-hydroxybutyryl-CoA dehydrogenase: paaH (Athai_35230), Athai_35560, Athai_66270.
* Maleic acid <=> Fumarate (R01087, EC 5.2.1.1). Catalysed by maleate isomerase: Athai_26460.
* meso-2,3-Butanediol <=> (R)-Acetoin. meso-2,3-Butanediol + NAD+ <=> (R)-Acetoin + NADH + H+ (R10505, EC 1.1.1.-). Catalysed by meso-butanediol dehydrogenase / (S,S)-butanediol dehydrogenase / diacetyl reductase: Athai_48600; meso-butanediol dehydrogenase / (S,S)-butanediol dehydrogenase / diacetyl reductase: Athai_63550, Athai_15970.

This pathway is Butanoate metabolism - Actinocatenispora thailandica.
KEGG pathway atl00650
Class: Metabolism > Carbohydrate metabolism

[Modules complete in this genome]
* GABA (gamma-Aminobutyrate) shunt (M00027)
